AGORA2 Anaerotruncus colihominis ERR171260: Urea cycle
Organism: Anaerotruncus colihominis ERR171260
5 reactions and 6 genes.

1. N-acetylglutamate synthase (ACGS), EC 2.3.1.1
   Acetyl-CoA + L-glutamate → N-acetyl-L-glutamate(2-) + CoA + H+  (cytosol)
   Genes: ERR171260.contigs.RAST.CDS.1433

2. Acetylornithine deacetylase, reversible (ACODAr), EC 3.5.1.14, 3.5.1.16
   N(2)-acetyl-L-ornithine + H2O ⇌ Acetate + Ornithine  (cytosol)
   Genes: ERR171260.contigs.RAST.CDS.3658 or ERR171260.contigs.RAST.CDS.1012

3. ornithine carbamoyltransferase (OCBT), EC 2.1.3.3
   Carbamoyl phosphate + Ornithine ⇌ L-citrulline + H+ + phosphate  (cytosol)
   Genes: ERR171260.contigs.RAST.CDS.1436 or ERR171260.contigs.RAST.CDS.1010

4. N-acetyl-g-glutamyl-phosphate reductase (AGPR), EC 1.2.1.38
   2-acetamido-5-oxopentanoate + NADP+ + phosphate ⇌ N-acetyl-L-gamma-glutamyl phosphate(3-) + H+ + NADPH  (cytosol)
   Genes: ERR171260.contigs.RAST.CDS.1432

5. L-Glutamate 5-Semialdehyde Dehydratase (Spontaneous) (G5SADs)
   L-Glutamate 5-semialdehyde → 1-Pyrroline-5-carboxylate + H2O + H+  (cytosol)